Ascorbate and aldarate metabolism - Acinetobacter nosocomialis
KEGG pathway ano00053
Organism: Acinetobacter nosocomialis (Prokaryotes > Bacteria > other Gammaproteobacteria > Acinetobacter)
The steps and any description are KEGG's general ones. This genome's genes are matched to them by orthology.
Class: Metabolism > Carbohydrate metabolism

Reactions
UDP-glucose => UDP-glucuronate. UDP-glucose + H2O + 2 NAD+ <=> UDP-glucuronate + 2 NADH + 2 H+ (R00286, EC 1.1.1.22). Catalysed by UDPglucose 6-dehydrogenase: RR32_17715.
2,5-Dioxopentanoate <=> 2-Oxoglutarate. 2,5-Dioxopentanoate + NADP+ + H2O <=> 2-Oxoglutarate + NADPH + H+ (R00264, EC 1.2.1.26). Catalysed by 2,5-dioxopentanoate dehydrogenase: RR32_08665, RR32_08815, RR32_11400.
L-Arabinonate <=> 2-Dehydro-3-deoxy-L-arabinonate. L-Arabinonate <=> 2-Dehydro-3-deoxy-L-arabinonate + H2O (R02522, EC 4.2.1.25). Catalysed by L-arabonate dehydrase: RR32_08650.
